CDP-diacylglycerol biosynthesis in Pararobbsia silviterrae

Class: Phospholipid metabolism. Proteins placed by automatic annotation (unreviewed entries).

Sub-pathway: CDP-diacylglycerol from sn-glycerol 3-phosphate
Step 3 of 3: phosphatidate cytidylyltransferase (EC 2.7.7.41). Genes: D7S86_13465 (A0A494Y2H8)
  a 1,2-diacyl-sn-glycero-3-phosphate + CTP + H(+) = a CDP-1,2-diacyl-sn-glycerol + diphosphate [RHEA:16229]
